MapMan bin: Lipid metabolism > lipid degradation > sphingolipid degradation > glucosylceramidase (GCD)
Species: Eucalyptus grandis
Database: MapMan bin assignment (PLAZA 5.0)
Identifier: 5.7.5.1
Parent bin: Lipid metabolism > lipid degradation > sphingolipid degradation

Genes assigned to this bin (4):
LOC104414375 LOC104456042 LOC104420020 LOC104449825
